A KEGG organism pathway
Organism: Ursus maritimus (polar bear) (Eukaryotes > Animals > Mammals > Carnivora)
Derived from the reference map by orthology, which does not show that the pathway is active here.

Reaction sequence 1:
Step 1: D-Mannose => D-Mannose 6-phosphate. ATP + D-Mannose <=> ADP + D-Mannose 6-phosphate (R01326, EC 2.7.1.1). Catalysed by hexokinase: HK3 (103664456), HKDC1 (103667783), HK1 (103668004), HK2 (103671429).
Step 2: D-Mannose 6-phosphate <=> D-Mannose 1-phosphate (R01818, EC 5.4.2.8). Catalysed by phosphomannomutase: PMM2 (103668581), PMM1 (103674079).
Step 3: D-Mannose 1-phosphate => GDP-mannose. GTP + D-Mannose 1-phosphate <=> Diphosphate + GDP-mannose (R00885, EC 2.7.7.13). Catalysed by mannose-1-phosphate guanylyltransferase: GMPPA (103662741), GMPPB (103675095).

Reaction sequence 2:
Step 1: GDP-mannose => GDP-4-dehydro-6-deoxy-D-mannose. GDP-mannose <=> GDP-4-dehydro-6-deoxy-D-mannose + H2O (R00888, EC 4.2.1.47). Catalysed by GDPmannose 4,6-dehydratase: GMDS (103664975).
Step 2: GDP-4-dehydro-6-deoxy-D-mannose => GDP-L-fucose. GDP-L-fucose + NADP+ <=> GDP-4-dehydro-6-deoxy-D-mannose + NADPH + H+ (R05692, EC 1.1.1.271). Catalysed by GDP-L-fucose synthase: GFUS (103656668).

Further reactions:
  D-Fructose 6-phosphate <=> D-Mannose 6-phosphate. D-Mannose 6-phosphate <=> D-Fructose 6-phosphate (R00772, EC 5.3.1.8). Catalysed by mannose-6-phosphate isomerase: MPI (103678984).
  D-Fructose => D-Fructose 6-phosphate. ATP + D-Fructose <=> ADP + D-Fructose 6-phosphate (R00760, EC 2.7.1.1). Catalysed by hexokinase: HK3, HKDC1, HK1, HK2.
  D-Fructose 6-phosphate => D-Fructose 1,6-bisphosphate. ATP + D-Fructose 6-phosphate <=> ADP + D-Fructose 1,6-bisphosphate (R00756, EC 2.7.1.11). Catalysed by 6-phosphofructokinase 1: PFKP (103673987), PFKM (103675430), PFKL (103680750).
  D-Fructose 1,6-bisphosphate => D-Fructose 6-phosphate. D-Fructose 1,6-bisphosphate + H2O <=> D-Fructose 6-phosphate + Orthophosphate (R00762, EC 3.1.3.11). Catalysed by fructose-1,6-bisphosphatase I: FBP2 (103682210), FBP1 (103682232).
  D-Fructose 1,6-bisphosphate <=> D-Glyceraldehyde 3-phosphate. D-Fructose 1,6-bisphosphate <=> Glycerone phosphate + D-Glyceraldehyde 3-phosphate (R01068, EC 4.1.2.13). Catalysed by fructose-bisphosphate aldolase, class I: ALDOA (103657831), ALDOC (103667228), ALDOB (103678527).
  D-Glyceraldehyde 3-phosphate <=> Glycerone phosphate (R01015, EC 5.3.1.1). Catalysed by triosephosphate isomerase (TIM): TPI1 (103656184).
  beta-D-Fructose 2,6-bisphosphate => D-Fructose 6-phosphate. beta-D-Fructose 2,6-bisphosphate + H2O <=> D-Fructose 6-phosphate + Orthophosphate (R00763, EC 3.1.3.46). Catalysed by 6-phosphofructo-2-kinase / fructose-2,6-biphosphatase 3: PFKFB3 (103676283); fructose-2,6-bisphosphatase: TIGAR (103675744); 6-phosphofructo-2-kinase / fructose-2,6-biphosphatase 1: PFKFB1 (103682099); 6-phosphofructo-2-kinase / fructose-2,6-biphosphatase 2: PFKFB2 (103657667); 6-phosphofructo-2-kinase / fructose-2,6-biphosphatase 4: PFKFB4 (103674847).
  D-Fructose => D-Fructose 1-phosphate. ATP + D-Fructose <=> ADP + D-Fructose 1-phosphate (R00866, EC 2.7.1.3). Catalysed by ketohexokinase: KHK (103671661).
  D-Fructose 1-phosphate <=> Glycerone phosphate + D-Glyceraldehyde (R02568, EC 4.1.2.13). Catalysed by fructose-bisphosphate aldolase, class I: ALDOA, ALDOC, ALDOB.
  D-Glyceraldehyde => D-Glyceraldehyde 3-phosphate. ATP + D-Glyceraldehyde <=> ADP + D-Glyceraldehyde 3-phosphate (R01059, EC 2.7.1.28). Catalysed by triose/dihydroxyacetone kinase / FAD-AMP lyase (cyclizing): TKFC (103678225).
  beta-D-Fructose 2,6-bisphosphate => beta-D-Fructose 6-phosphate. beta-D-Fructose 2,6-bisphosphate + H2O <=> beta-D-Fructose 6-phosphate + Orthophosphate (R02731, EC 3.1.3.46). Catalysed by 6-phosphofructo-2-kinase / fructose-2,6-biphosphatase 3: PFKFB3; fructose-2,6-bisphosphatase: TIGAR.
  D-Sorbitol <=> D-Fructose. D-Sorbitol + NAD+ <=> D-Fructose + NADH + H+ (R00875, EC 1.1.1.14). Catalysed by L-iditol 2-dehydrogenase: SORD (103656573).
  D-Sorbitol <=> alpha-D-Glucose. D-Sorbitol + NADP+ <=> alpha-D-Glucose + NADPH + H+ (R01787, EC 1.1.1.21). Catalysed by aldehyde reductase: AKR1B1 (103678252).
  L-Fucose => L-Fucose 1-phosphate. ATP + L-Fucose <=> ADP + L-Fucose 1-phosphate (R03161, EC 2.7.1.52). Catalysed by fucokinase: FCSK (103673574).
  L-Fucose 1-phosphate <=> GDP-L-fucose. GTP + L-Fucose 1-phosphate <=> Diphosphate + GDP-L-fucose (R01951, EC 2.7.7.30). Catalysed by fucose-1-phosphate guanylyltransferase: FPGT (121099733).
  L-Fuconate => 2-Dehydro-3-deoxy-L-fuconate. L-Fuconate <=> 2-Dehydro-3-deoxy-L-fuconate + H2O (R03688, EC 4.2.1.68). Catalysed by L-fuconate dehydratase: ENOSF1 (103662780).

Compounds on the reference map, across all species:
D-Fructose 6-phosphate; D-Fructose; GDP-mannose; Glycerone phosphate; D-Glyceraldehyde 3-phosphate; D-Mannose; (S)-Lactate; L-Sorbose; alpha-D-Glucose; D-Mannose 6-phosphate; GDP-L-fucose; D-Fructose 1,6-bisphosphate; Mannitol; (S)-Lactaldehyde; Mannan; L-Rhamnose; D-Glyceraldehyde; D-Mannose 1-phosphate; D-Mannitol 1-phosphate; beta-D-Fructose 2,6-bisphosphate; D-Sorbitol; L-Rhamnulose; GDP-D-mannuronate; L-Fucose; D-Fructose 1-phosphate; Sorbitol 6-phosphate; L-Fuculose 1-phosphate; L-Rhamnulose 1-phosphate; GDP-4-dehydro-6-deoxy-D-mannose; Fructan; D-Allose; L-Fuconate; L-Fuculose; (Alginate)n; L-Rhamnonate; L-Rhamnofuranose; 1,4-beta-D-Mannan; Sorbose 1-phosphate; D-Allose 6-phosphate; GDP-6-deoxy-D-talose; L-Fucose 1-phosphate; L-Rhamnono-1,4-lactone; GDP-6-deoxy-D-mannose; beta-D-Fructose 2-phosphate; 2-Dehydro-3-deoxy-L-fuconate; 2-Dehydro-3-deoxy-L-rhamnonate; (beta-D-Mannuronate)n; Oligouronide with 4-deoxy-alpha-L-erythro-hex-4-enopyranuronosyl group; ADP-mannose; 2-(alpha-D-Mannosyl)-3-phosphoglycerate; 2-O-(alpha-D-Mannosyl)-D-glycerate; L-Fucono-1,5-lactone; D-Allulose 6-phosphate; 2,4-Diketo-3-deoxy-L-fuconate; beta-L-Fucopyranose

This pathway is Fructose and mannose metabolism - Ursus maritimus (polar bear).
KEGG pathway umr00051
Class: Metabolism > Carbohydrate metabolism

Modules complete in this genome:
  GDP-L-Fuc biosynthesis, GDP-Man => GDP-L-Fuc (M01016)
  GDP-Man biosynthesis, Man => GDP-Man (M01015)
  GDP-Man biosynthesis, Fru-6P => GDP-Man (M01000)

Related pathways:
  Glycolysis / Gluconeogenesis; Galactose metabolism; Ascorbate and aldarate metabolism; N-Glycan biosynthesis; Amino sugar and nucleotide sugar metabolism; Pyruvate metabolism
